Organism: Rhizobium vallis. Proteins placed by automatic annotation (unreviewed entries).

Sub-pathway: heme A from heme O
Step 1 of 1: heme a synthase (EC 1.17.99.9). Genes: ctaA (EFQ99_27410, A0A3S0QRY9)
  Fe(II)-heme o + 2 A + H2O = Fe(II)-heme a + 2 AH2 [RHEA:63388]

Pathway: heme A biosynthesis (porphyrin-containing compound metabolism) in Rhizobium vallis.
